A KEGG organism pathway
Organism: Misgurnus anguillicaudatus (oriental weatherfish) (Eukaryotes > Animals > Fishes > Cypriniformes)
Derived from the reference map by orthology, which does not show that the pathway is active here.

[Genes]
  skp1 (129423742): S-phase kinase-associated protein 1 [K03094]
  csnk2b (129455207): casein kinase II subunit beta [K03115]
  max (129429163): protein max isoform X1 [K04453]
  ep300a (129421019): histone acetyltransferase p300 isoform X1 [K04498; EC 2.3.1.48]
  ep300b (129436466): LOW QUALITY PROTEIN: histone acetyltransferase p300 [K04498; EC 2.3.1.48]
  crebbpb (129436652): CREB binding protein b isoform X1 [K04498; EC 2.3.1.48]
  crebbpa (129453160): CREB-binding protein isoform X1 [K04498; EC 2.3.1.48]
  141362798: histone lysine acetyltransferase CREBBP-like isoform X1 [K04498; EC 2.3.1.48]
  tfdp1b (129445157): transcription factor Dp-1b isoform X1 [K04683]
  tfdp1a (129452170): transcription factor Dp-1a [K04683]
  hdac1 (129455617): histone deacetylase 1 isoform X1 [K06067; EC 3.5.1.98]
  ube2d4 (129414070): ubiquitin-conjugating enzyme E2 D [K06689; EC 2.3.2.23]
  ube2d3 (129416267): ubiquitin-conjugating enzyme E2 D [K06689; EC 2.3.2.23]
  ube2d1a (129417470): ubiquitin-conjugating enzyme E2 D [K06689; EC 2.3.2.23]
  ube2d1b (129420719): ubiquitin-conjugating enzyme E2 D [K06689; EC 2.3.2.23]
  ube2d2l (129422549): ubiquitin-conjugating enzyme E2 D [K06689; EC 2.3.2.23]
  ube2d2 (129422619): ubiquitin-conjugating enzyme E2 D [K06689; EC 2.3.2.23]
  bap1 (129452741): ubiquitin carboxyl-terminal hydrolase BAP1 [K08588; EC 3.4.19.12]
  yy1a (129417565): transcriptional repressor protein YY1a [K09201]
  yy1b (129429424): transcriptional repressor protein YY1b isoform X1 [K09201]
  e2f6 (129429480): transcription factor E2F6 isoform X1 [K09390]
  foxk2a (129420453): forkhead box protein K2 [K09404]
  foxk1 (129432571): forkhead box protein K1 [K09404]
  foxk2b (129436731): forkhead box protein K2 [K09404]
  141362878: forkhead box protein K [K09404]
  ogt.1 (129421850): UDP-N-acetylglucosamine--peptide N-acetylglucosaminyltransferase 110 kDa subunit isoform X1 [K09667; EC 2.4.1.255]
  kdm2ba (129415045): lysine (K)-specific demethylase 2Ba isoform X1 [K10276; EC 1.14.11.27]
  kdm2ab (129422388): lysine-specific demethylase 2A [K10276; EC 1.14.11.27]
  kdm2aa (129444299): lysine (K)-specific demethylase 2Aa isoform X1 [K10276; EC 1.14.11.27]
  kdm2bb (129446577): lysine-specific demethylase 2B isoform X1 [K10276; EC 1.14.11.27]
  rnf2 (129442366): E3 ubiquitin-protein ligase RING2 isoform X1 [K10695; EC 2.3.2.27]
  129454695: E3 ubiquitin-protein ligase RING2-A-like isoform X1 [K10695; EC 2.3.2.27]
  rbbp7 (129427684): histone-binding protein RBBP7 [K10752]
  rbbp4 (129455686): histone-binding protein RBBP4 [K10752]
  ezh2 (129425704): histone-lysine N-methyltransferase EZH2 isoform X1 [K11430; EC 2.1.1.356]
  cbx2 (129436738): chromobox protein homolog 2 [K11451]
  129436754: chromobox protein homolog 2-like [K11451]
  cbx4 (129436534): E3 SUMO-protein ligase CBX4 [K11452; EC 2.3.2.-]
  cbx7b (129421022): chromobox protein homolog 7 isoform X1 [K11454]
  cbx7a (129436465): chromobox homolog 7a isoform X1 [K11454]
  cbx8a (129436535): chromobox protein homolog 8a [K11455]
  phc1 (129448267): polyhomeotic-like protein 1 isoform X1 [K11456]
  phc2a (129430698): polyhomeotic-like protein 2 isoform X1 [K11457]
  phc2b (129450090): polyhomeotic-like protein 2b isoform X1 [K11457]
  phc3a (129441883): polyhomeotic-like protein 3 isoform X1 [K11458]
  bmi1a (129426056): polycomb complex protein BMI-1-A isoform X1 [K11459]
  bmi1b (129442307): polycomb complex protein BMI-1-B isoform X1 [K11459]
  scmh1 (129448390): polycomb protein SCMH1 [K11461]
  eed (129445184): polycomb protein eed [K11462]
  suz12a (129434126): polycomb protein suz12-A [K11463]
  scml2 (129427416): sex comb on midleg-like protein 2 isoform X1 [K11465]
  129431270: sex comb on midleg-like protein 2 isoform X1 [K11465]
  phf1 (129449014): PHD finger protein 1 [K11467]
  yaf2 (129432607): YY1-associated factor 2 [K11468]
  rybpa (129431035): RING1 and YY1-binding protein A [K11469]
  rybpb (129450214): RING1 and YY1-binding protein B isoform X1 [K11469]
  pcgf6 (129415729): polycomb group RING finger protein 6 [K11470]
  asxl2 (129417375): LOW QUALITY PROTEIN: putative Polycomb group protein ASXL2 [K11471]
  asxl1 (129431171): putative Polycomb group protein ASXL1 isoform X1 [K11471]
  jarid2a (129448026): protein Jumonji [K11478]
  jarid2b (129454997): protein Jumonji [K11478]
  aurkb (129440840): aurora kinase B isoform X1 [K11479; EC 2.7.11.1]
  mtf2 (129442502): metal-response element-binding transcription factor 2 isoform X1 [K11485]
  phf19 (129413938): PHD finger protein 19 [K11486]
  pcgf1 (129422778): polycomb group RING finger protein 1 isoform X1 [K11487]
  129422459: polycomb group RING finger protein 3 [K11488]
  pcgf5a (129417508): polycomb group RING finger protein 5-A isoform X1 [K11489]
  pcgf5b (129421287): polycomb group RING finger protein 5-B isoform X1 [K11489]
  cbx3b (129448393): chromobox protein homolog 3b [K11586]
  cbx3a (129455329): chromobox protein homolog 3a isoform X1 [K11586]
  dcaf7 (129436092): DDB1- and CUL4-associated factor 7 isoform X1 [K11805]
  usp7 (129436192): ubiquitin carboxyl-terminal hydrolase 7 [K11838; EC 3.4.19.12]
  usp16 (129438548): ubiquitin carboxyl-terminal hydrolase 16/45 [K11844; EC 3.4.19.12]
  usp45 (129448241): ubiquitin carboxyl-terminal hydrolase 16/45 [K11844; EC 3.4.19.12]
  tex10 (129448072): pre-rRNA-processing protein IPI1 [K14827]
  wdr5 (129423975): WD repeat-containing protein 5 [K14963]
  hcfc1b (129415103): LOW QUALITY PROTEIN: host cell factor 1b [K14966]
  hcfc1a (129427085): host cell factor 1a [K14966]
  ezh1 (129433583): histone-lysine N-methyltransferase EZH1 isoform X1 [K17451; EC 2.1.1.356]
  129433788: histone-lysine N-methyltransferase EZH1-like [K17451; EC 2.1.1.356]
  aebp2 (129432047): zinc finger protein AEBP2 isoform X1 [K17452]
  auts2b (129437918): LOW QUALITY PROTEIN: autism susceptibility gene 2 protein homolog [K23214]
  auts2a (129446902): autism susceptibility gene 2 protein homolog isoform X1 [K23214]
  bcor (129452624): BCL-6 corepressor isoform X1 [K23215]
  mbd5 (129451222): methyl-CpG-binding domain protein 5-like [K23219]
  mgaa (129418284): MAX dimerization protein MGA a isoform X1 [K23399]
  bcorl1 (129422296): BCL-6 corepressor-like protein 1 [K26199]
  fbrs (129421437): autism susceptibility gene 2 protein isoform X1 [K26253]
  fbrsl1 (129439783): autism susceptibility gene 2 protein isoform X1 [K26254]
  lcor (129452725): ligand-dependent corepressor isoform X1 [K26260]
  sfmbt1 (129427064): scm-like with four MBT domains protein 1 isoform X1 [K26269]
  sfmbt2 (129431664): LOW QUALITY PROTEIN: scm-like with four MBT domains protein 2 [K26269]
  mbd6 (129451039): methyl-CpG-binding domain protein 6 isoform X1 [K26585]

The pathway described above: Polycomb repressive complex - Misgurnus anguillicaudatus (oriental weatherfish)
KEGG pathway manu03083
Class: Genetic Information Processing > Chromosome
